Organism: Punica granatum
Source: MapMan bin assignment (PLAZA 5.0)

Genes assigned to this bin (1):
- PGR004G1045

MapMan bin: Protein biosynthesis > organelle machinery > plastidial ribosome > small ribosomal subunit proteome > component psPSRP4
Identifier: 17.7.2.2.24
Parent bin: Protein biosynthesis > organelle machinery > plastidial ribosome > small ribosomal subunit proteome
